Pathway: Novobiocin biosynthesis - Corynebacterium deserti
KEGG pathway cdx00401
Organism: Corynebacterium deserti (Prokaryotes > Bacteria > Actinomycetota > Corynebacterium)
Derived from the reference map by orthology, which does not show that the pathway is active here.
Class: Metabolism > Biosynthesis of other secondary metabolites

## Reactions
* L-Tyrosine <=> 3-(4-Hydroxyphenyl)pyruvate. L-Tyrosine + 2-Oxoglutarate <=> 3-(4-Hydroxyphenyl)pyruvate + L-Glutamate (R00734, EC 2.6.1.9). Catalysed by histidinol-phosphate aminotransferase: pat (CDES_01230), hisC (CDES_09480).
* Prephenate => 3-(4-Hydroxyphenyl)pyruvate. Prephenate + NAD+ <=> 3-(4-Hydroxyphenyl)pyruvate + CO2 + NADH + H+ (R01728, EC 1.3.1.12). Catalysed by prephenate dehydrogenase: CDES_01255.
